Mannose degradation

Organism: Cannabis sativa subsp. indica
Source: Plant Reactome R-CSK-1119595; GO: mannose catabolic process (GO:0019309)

Inferred computationally, by protein orthology, from the curated rice pathway; names of forms and residue numbers follow that pathway's proteins.

Parent pathway: Carbohydrate metabolism

Steps in order:

(1) Mannokinase
Man + ATP → Man6P + ADP
Compartment: cytosol
Catalyst: PK17988.1, mannokinase activity (EC 2.7.1.7)
Where:
  Man = D-mannopyranose
  Man6P = D-mannopyranose 6-phosphate(2-)
Next: step 2
Leads on, in another pathway, to: Conversion of M6P to M1P (in GDP-mannose metabolism); Conversion of F6P to M6P (in GDP-mannose metabolism)

(2) mannose-6-phosphate->fructose-6-phosphate
Man6P → Fru(6)P
Compartment: cytosol
Where:
  Fru(6)P = beta-D-fructofuranose 6-phosphate(2-)
Follows, from another pathway: Conversion of G6P to F6P (in Ascorbate biosynthesis)

Participating genes (1): PK17988.1